Polyunsaturated fatty acid biosynthesis in Odobenus rosmarus divergens

Class: Lipid metabolism. Proteins placed by automatic annotation (unreviewed entries).

Member: very-long-chain 3-oxoacyl-CoA synthase (EC 2.3.1.199). Genes: ELOVL3 (A0A2U3W258), ELOVL2 (A0A2U3W6I4)
  a very-long-chain acyl-CoA + malonyl-CoA + H(+) = a very-long-chain 3-oxoacyl-CoA + CO2 + CoA [RHEA:32727]
Member: very-long-chain 3-oxoacyl-CoA synthase (EC 2.3.1.199). Genes: ELOVL5 (A0A2U3WNS5)
  a very-long-chain acyl-CoA + malonyl-CoA + H(+) = a very-long-chain 3-oxoacyl-CoA + CO2 + CoA [RHEA:32727]
  (5Z,8Z,11Z,14Z)-eicosatetraenoyl-CoA + malonyl-CoA + H(+) = (7Z,10Z,13Z,16Z)-3-oxodocosatetraenoyl-CoA + CO2 + CoA [RHEA:36475]
  (9Z,12Z)-octadecadienoyl-CoA + malonyl-CoA + H(+) = (11Z,14Z)-3-oxoicosa-11,14-dienoyl-CoA + CO2 + CoA [RHEA:36503]
  (9Z)-octadecenoyl-CoA + malonyl-CoA + H(+) = 3-oxo-(11Z)-eicosenoyl-CoA + CO2 + CoA [RHEA:36511]
  (9Z,12Z,15Z)-octadecatrienoyl-CoA + malonyl-CoA + H(+) = (11Z,14Z,17Z)-3-oxoeicosatrienoyl-CoA + CO2 + CoA [RHEA:36523]
  (11Z)-octadecenoyl-CoA + malonyl-CoA + H(+) = 3-oxo-(13Z)-eicosenoyl-CoA + CO2 + CoA [RHEA:39679]
  (6Z,9Z,12Z,15Z)-octadecatetraenoyl-CoA + malonyl-CoA + H(+) = 3-oxo-(8Z,11Z,14Z,17Z)-eicosatetraenoyl-CoA + CO2 + CoA [RHEA:35391]
  (6Z,9Z,12Z)-octadecatrienoyl-CoA + malonyl-CoA + H(+) = 3-oxo-(8Z,11Z,14Z)-eicosatrienoyl-CoA + CO2 + CoA [RHEA:35379]
  (9Z)-hexadecenoyl-CoA + malonyl-CoA + H(+) = 3-oxo-(11Z)-octadecenoyl-CoA + CO2 + CoA [RHEA:39675]
Member: acyl-CoA (8-3)-desaturase (EC 1.14.19.44). Genes: FADS1 (A0A2U3WM98)
  (8Z,11Z,14Z,17Z)-eicosatetraenoyl-CoA + 2 Fe(II)-[cytochrome b5] + O2 + 2 H(+) = (5Z,8Z,11Z,14Z,17Z)-eicosapentaenoyl-CoA + 2 Fe(III)-[cytochrome b5] + 2 H2O [RHEA:46420]
  (8Z,11Z,14Z)-eicosatrienoyl-CoA + 2 Fe(II)-[cytochrome b5] + O2 + 2 H(+) = (5Z,8Z,11Z,14Z)-eicosatetraenoyl-CoA + 2 Fe(III)-[cytochrome b5] + 2 H2O [RHEA:46424]
  (11E)-octadecenoyl-CoA + 2 Fe(II)-[cytochrome b5] + O2 + 2 H(+) = (5Z,11E)-octadecadienoyl-CoA + 2 Fe(III)-[cytochrome b5] + 2 H2O [RHEA:46060]
Member: acyl-CoA 6-desaturase (EC 1.14.19.3). Genes: FADS2 (A0A2U3WMF1)
  (9Z,12Z)-octadecadienoyl-CoA + 2 Fe(II)-[cytochrome b5] + O2 + 2 H(+) = (6Z,9Z,12Z)-octadecatrienoyl-CoA + 2 Fe(III)-[cytochrome b5] + 2 H2O [RHEA:47140]
  (9Z,12Z,15Z)-octadecatrienoyl-CoA + 2 Fe(II)-[cytochrome b5] + O2 + 2 H(+) = (6Z,9Z,12Z,15Z)-octadecatetraenoyl-CoA + 2 Fe(III)-[cytochrome b5] + 2 H2O [RHEA:47144]
  (9Z,12Z,15Z,18Z,21Z)-tetracosapentaenoyl-CoA + 2 Fe(II)-[cytochrome b5] + O2 + 2 H(+) = (6Z,9Z,12Z,15Z,18Z,21Z)-tetracosahexaenoyl-CoA + 2 Fe(III)-[cytochrome b5] + 2 H2O [RHEA:36999]
  (11Z,14Z,17Z)-eicosatrienoyl-CoA + 2 Fe(II)-[cytochrome b5] + O2 + 2 H(+) = (8Z,11Z,14Z,17Z)-eicosatetraenoyl-CoA + 2 Fe(III)-[cytochrome b5] + 2 H2O [RHEA:39571]
  (11Z,14Z)-eicosadienoyl-CoA + 2 Fe(II)-[cytochrome b5] + O2 + 2 H(+) = (8Z,11Z,14Z)-eicosatrienoyl-CoA + 2 Fe(III)-[cytochrome b5] + 2 H2O [RHEA:39567]
  (11E)-octadecenoyl-CoA + 2 Fe(II)-[cytochrome b5] + O2 + 2 H(+) = (6Z,11E)-octadecadienoyl-CoA + 2 Fe(III)-[cytochrome b5] + 2 H2O [RHEA:46064]
Other members. Genes: LOC101374622 (A0A2U3WKF6), FADS3 (A0A2U3WM91)
